Glycerophospholipid metabolism in Corallococcus macrosporus
Subsystem of KBase model GCF_000219105.1, a genome-scale metabolic model of Corallococcus macrosporus. It holds 98 reactions and 24 genes.
The model file names no subsystems; reactions are grouped by the subsystem or pathway that their identifiers have in BiGG, VMH, KEGG or MetaCyc, so a group may be only a fragment of its pathway.

reaction | equation | compartment | EC | gene rule | PMID
Lysophospholipase L1 (2-acylglycerophosphoethanolamine, n-C16:1) (periplasm) | H2O + 1-Acyl-sn-glycero-3-phosphoethanolamine hexadec-9-enoyl <=> H+ + Glycerophosphoethanolamine + hexadecenoate | cytosol | 3.1.1.5 | LILAB_RS30620 | -
Lysophospholipase L2 (2-acylglycerophosphoethanolamine, n-C12:0) | H2O + 2-Acyl-sn-glycero-3-phosphoethanolamine dodecanoyl <=> H+ + Glycerophosphoethanolamine + ddca | cytosol | 3.1.1.5 | LILAB_RS30620 | -
Lysophospholipase L1 (2-acylglycerophosphoethanolamine, n-C18:1) (periplasm) | H2O + L-2-Lysophosphatidylethanolamine <=> H+ + Glycerophosphoethanolamine + octadecenoate | cytosol | 3.1.1.5 | LILAB_RS30620 | -
Lysophospholipase L2 (2-acylglycerophosphoethanolamine, n-C16:0) | H2O + 2-Acyl-sn-glycero-3-phosphoethanolamine (n-C16:0) <=> H+ + Palmitate + Glycerophosphoethanolamine | cytosol | 3.1.1.5 | LILAB_RS30620 | -
Lysophospholipase L1 (2-acylglycerophosphotidate, n-C16:0) (periplasm) | H2O + 1-hexadecanoyl-sn-glycerol 3-phosphate <=> 2 H+ + Glycerol-3-phosphate + Palmitate | cytosol | 3.1.1.5 | LILAB_RS30620 | -
Lysophospholipase L2 (2-acylglycerophosphotidate, n-C12:0) | H2O + 2-dodecanoyl-sn-glycerol 3-phosphate <=> 2 H+ + Glycerol-3-phosphate + ddca | cytosol | 3.1.1.5 | LILAB_RS30620 | -
Lysophospholipase L1 (2-acylglycerophosphotidate, n-C12:0) (periplasm) | H2O + 1-dodecanoyl-sn-glycerol 3-phosphate <=> H+ + Glycerol-3-phosphate + ddca | cytosol | 3.1.1.5 | LILAB_RS30620 | -
Lysophospholipase L2 (2-acylglycerophosphotidate, n-C18:1) | H2O + 2-octadec-11-enoyl-sn-glycerol 3-phosphate <=> 2 H+ + Glycerol-3-phosphate + octadecenoate | cytosol | 3.1.1.5 | LILAB_RS30620 | -
Lysophospholipase L1 (2-acylglycerophosphotidate, n-C18:1) (periplasm) | H2O + 1-octadec-11-enoyl-sn-glycerol 3-phosphate <=> 2 H+ + Glycerol-3-phosphate + octadecenoate | cytosol | 3.1.1.5 | LILAB_RS30620 | -
sn-Glycerol-3-phosphate:NADP+ 2-oxidoreductase | NADP + Glycerol-3-phosphate <=> NADPH + H+ + Glycerone-phosphate | cytosol | 1.1.1.94 | LILAB_RS01995 | -
sn-Glycerol-3-phosphate:NAD+ 2-oxidoreductase | NAD + Glycerol-3-phosphate <=> NADH + H+ + Glycerone-phosphate | cytosol | 1.1.1.8, 1.1.1.94 | LILAB_RS01995 | -
glycerol-3-phosphate acyltransferase (C18:0) | H+ + Glycerol-3-phosphate + Octadecanoyl-ACP => ACP + 1-octadecanoyl-sn-glycerol 3-phosphate | cytosol | 2.3.1.15 | LILAB_RS23855 or (LILAB_RS20005 and LILAB_RS31325 and LILAB_RS01420) | -
Lysophospholipase L1 (2-acylglycerophosphotidate, n-C18:0) (periplasm) | H2O + 1-octadecanoyl-sn-glycerol 3-phosphate <=> H+ + Glycerol-3-phosphate + ocdca | cytosol | 3.1.1.5 | LILAB_RS30620 | -
Phosphatidylglycerol synthase (n-C16:0) | Glycerol-3-phosphate + CDP-1,2-dihexadecanoylglycerol <=> CMP + Phosphatidylglycerophosphate dihexadecanoyl | cytosol | 2.7.8.5 | LILAB_RS09730 and LILAB_RS06325 and LILAB_RS30560 | -
Phosphatidylglycerol synthase (n-C18:1) | Glycerol-3-phosphate + CDP-1,2-dioctadec-11-enoylglycerol <=> CMP + Phosphatidylglycerophosphate dioctadec-11-enoyl | cytosol | 2.7.8.5 | LILAB_RS09730 and LILAB_RS06325 and LILAB_RS30560 | -
Lysophospholipase L2 (2-acylglycerophosphotidate, n-C18:0) | H2O + 2-octadecanoyl-sn-glycerol 3-phosphate <=> 2 H+ + Glycerol-3-phosphate + ocdca | cytosol | 3.1.1.5 | LILAB_RS30620 | -
Lysophospholipase L2 (2-acylglycerophosphotidate, n-C16:1) | H2O + 2-hexadec-9-enoyl-sn-glycerol 3-phosphate <=> 2 H+ + Glycerol-3-phosphate + hexadecenoate | cytosol | 3.1.1.5 | LILAB_RS30620 | -
glycerol-3-phosphate acyltransferase (C12:0) | Glycerol-3-phosphate + Dodecanoyl-ACP => ACP + 1-dodecanoyl-sn-glycerol 3-phosphate | cytosol | 2.3.1.15 | LILAB_RS23855 or (LILAB_RS20005 and LILAB_RS31325 and LILAB_RS01420) | -
1-tetradecanoyl-sn-glycerol 3-phosphate O-acyltransferase (n-C12:0) | H+ + Dodecanoyl-ACP + 1-dodecanoyl-sn-glycerol 3-phosphate => ACP + 1,2-didodecanoyl-sn-glycerol 3-phosphate | cytosol | 2.3.1.51 | LILAB_RS27535 and LILAB_RS07860 and LILAB_RS03830 and LILAB_RS17200 and LILAB_RS34800 and LILAB_RS24065 and LILAB_RS15885 | -
CDP-diacylglycerol synthetase (n-C12:0) | CTP + 1,2-didodecanoyl-sn-glycerol 3-phosphate <=> PPi + H+ + CDP-1,2-didodecanoylglycerol | cytosol | 2.7.7.41 | LILAB_RS20065 | -
Phosphatidylserine syntase (n-C12:0) | L-Serine + CDP-1,2-didodecanoylglycerol => CMP + 2 H+ + phosphatidylserine didodecanoyl | cytosol | 2.7.8.8 | LILAB_RS01520 and LILAB_RS21900 | -
Phosphatidylserine decarboxylase (n-C12:0) | 2 H+ + phosphatidylserine didodecanoyl <=> CO2 + phosphatidylethanolamine didodecanoyl | cytosol | 4.1.1.65 | LILAB_RS26400 | -
Phosphatidylglycerol synthase (n-C12:0) | Glycerol-3-phosphate + CDP-1,2-didodecanoylglycerol <=> CMP + Phosphatidylglycerophosphate didodecanoyl | cytosol | 2.7.8.5 | LILAB_RS09730 and LILAB_RS06325 and LILAB_RS30560 | -
diacylglycerol kinase (n-C12:0) | ATP + 1,2-Diacyl-sn-glycerol didodecanoyl <=> ADP + 1,2-didodecanoyl-sn-glycerol 3-phosphate | cytosol | 2.7.1.107 | LILAB_RS21385 | -
Phosphatidylglycerol synthase (n-C18:0) | Glycerol-3-phosphate + CDP-1,2-dioctadecanoylglycerol <=> CMP + Phosphatidylglycerophosphate dioctadecanoyl | cytosol | 2.7.8.5 | LILAB_RS09730 and LILAB_RS06325 and LILAB_RS30560 | -
phosphatidylglycerol phosphate phosphatase (n-C18:0) | H2O + Phosphatidylglycerophosphate dioctadecanoyl => Phosphate + H+ + Phosphatidylglycerol dioctadecanoyl | cytosol | 3.1.3.27 | - | -
Lysophospholipase L2 (2-acylglycerophosphotidate, n-C16:0) | H2O + 2-hexadecanoyl-sn-glycerol 3-phosphate <=> 2 H+ + Glycerol-3-phosphate + Palmitate | cytosol | 3.1.1.5 | LILAB_RS30620 | -
glycerol-3-phosphate acyltransferase (C14:0) | Glycerol-3-phosphate + Myristoyl-ACP => ACP + 1-tetradecanoyl-sn-glycerol 3-phosphate | cytosol | 2.3.1.15 | LILAB_RS23855 or (LILAB_RS20005 and LILAB_RS31325 and LILAB_RS01420) | -
1-tetradecanoyl-sn-glycerol 3-phosphate O-acyltransferase (n-C14:0) | H+ + Myristoyl-ACP + 1-tetradecanoyl-sn-glycerol 3-phosphate => ACP + 1,2-ditetradecanoyl-sn-glycerol 3-phosphate | cytosol | 2.3.1.51 | LILAB_RS27535 and LILAB_RS07860 and LILAB_RS03830 and LILAB_RS17200 and LILAB_RS34800 and LILAB_RS24065 and LILAB_RS15885 | -
CDP-diacylglycerol synthetase (n-C14:0) | CTP + 1,2-ditetradecanoyl-sn-glycerol 3-phosphate <=> PPi + H+ + CDP-1,2-ditetradecanoylglycerol | cytosol | 2.7.7.41 | LILAB_RS20065 | -
Phosphatidylserine syntase (n-C14:0) | L-Serine + CDP-1,2-ditetradecanoylglycerol => CMP + 2 H+ + phosphatidylserine ditetradecanoyl | cytosol | 2.7.8.8 | LILAB_RS01520 and LILAB_RS21900 | -
Phosphatidylserine decarboxylase (n-C14:0) | 2 H+ + phosphatidylserine ditetradecanoyl <=> CO2 + phosphatidylethanolamine ditetradecanoyl | cytosol | 4.1.1.65 | LILAB_RS26400 | -
Phosphatidylglycerol synthase (n-C14:0) | Glycerol-3-phosphate + CDP-1,2-ditetradecanoylglycerol <=> CMP + Phosphatidylglycerophosphate ditetradecanoyl | cytosol | 2.7.8.5 | LILAB_RS09730 and LILAB_RS06325 and LILAB_RS30560 | -
diacylglycerol kinase (n-C14:0) | ATP + 1,2-Diacyl-sn-glycerol ditetradecanoyl <=> ADP + 1,2-ditetradecanoyl-sn-glycerol 3-phosphate | cytosol | 2.7.1.107 | LILAB_RS21385 | -
Lysophospholipase L1 (2-acylglycerophosphotidate, n-C14:0) (periplasm) | H2O + 1-tetradecanoyl-sn-glycerol 3-phosphate <=> H+ + Glycerol-3-phosphate + Myristic acid | cytosol | 3.1.1.5 | LILAB_RS30620 | -
glycerol-3-phosphate acyltransferase (C18:1) | 2 H+ + Glycerol-3-phosphate + Octadecenoyl-ACP => ACP + 1-octadec-11-enoyl-sn-glycerol 3-phosphate | cytosol | 2.3.1.15 | LILAB_RS23855 or (LILAB_RS20005 and LILAB_RS31325 and LILAB_RS01420) | -
1-octadec-7-enoyl-sn-glycerol 3-phosphate O-acyltransferase (n-C18:1) | H+ + Octadecenoyl-ACP + 1-octadec-11-enoyl-sn-glycerol 3-phosphate => ACP + 1,2-dioctadec-11-enoyl-sn-glycerol 3-phosphate | cytosol | 2.3.1.51 | LILAB_RS27535 and LILAB_RS07860 and LILAB_RS17200 and LILAB_RS03830 and LILAB_RS34800 and LILAB_RS24065 and LILAB_RS15885 | -
diacylglycerol kinase (n-C18:1) | ATP + 1,2-Diacyl-sn-glycerol dioctadec-11-enoyl <=> ADP + 1,2-dioctadec-11-enoyl-sn-glycerol 3-phosphate | cytosol | 2.7.1.107 | LILAB_RS21385 | -
CDP-diacylglycerol synthetase (n-C18:1) | CTP + 1,2-dioctadec-11-enoyl-sn-glycerol 3-phosphate <=> PPi + H+ + CDP-1,2-dioctadec-11-enoylglycerol | cytosol | 2.7.7.41 | LILAB_RS20065 | -
Phosphatidylserine syntase (n-C18:1) | L-Serine + CDP-1,2-dioctadec-11-enoylglycerol => CMP + 2 H+ + phosphatidylserine dioctadec-11-enoyl | cytosol | 2.7.8.8 | LILAB_RS01520 and LILAB_RS21900 | -
Phosphatidylserine decarboxylase (n-C18:1) | 2 H+ + phosphatidylserine dioctadec-11-enoyl <=> CO2 + phosphatidylethanolamine dioctadec-11-enoyl | cytosol | 4.1.1.65 | LILAB_RS26400 | -
Phosphatidylglycerol synthase (n-C14:1) | Glycerol-3-phosphate + CDP-1,2-ditetradec-7-enoylglycerol <=> CMP + Phosphatidylglycerophosphate ditetradec-7-enoyl | cytosol | 2.7.8.5 | LILAB_RS09730 and LILAB_RS06325 and LILAB_RS30560 | -
CTP:sn-glycerol-3-phosphate cytidylyltransferase | CTP + Glycerol-3-phosphate <=> PPi + CDPglycerol | cytosol | 2.7.7.39 | LILAB_RS13820 | -
Lysophospholipase L2 (2-acylglycerophosphotidate, n-C14:0) | H2O + 2-tetradecanoyl-sn-glycerol 3-phosphate <=> 2 H+ + Glycerol-3-phosphate + Myristic acid | cytosol | 3.1.1.5 | LILAB_RS30620 | -
glycerol-3-phosphate acyltransferase (C14:1) | 2 H+ + Glycerol-3-phosphate + Tetradecenoyl-ACP => ACP + 1-tetradec-7-enoyl-sn-glycerol 3-phosphate | cytosol | 2.3.1.15 | LILAB_RS23855 or (LILAB_RS20005 and LILAB_RS31325 and LILAB_RS01420) | -
Lysophospholipase L1 (2-acylglycerophosphotidate, n-C14:1) (periplasm) | H2O + 1-tetradec-7-enoyl-sn-glycerol 3-phosphate => 2 H+ + Glycerol-3-phosphate + tetradecenoate | cytosol | 3.1.1.5 | LILAB_RS30620 | -
glycerol-3-phosphate acyltransferase (C16:1) | 2 H+ + Glycerol-3-phosphate + Hexadecenoyl-ACP => ACP + 1-hexadec-9-enoyl-sn-glycerol 3-phosphate | cytosol | 2.3.1.15 | LILAB_RS23855 or (LILAB_RS20005 and LILAB_RS31325 and LILAB_RS01420) | -
1-hexadec-7-enoyl-sn-glycerol 3-phosphate O-acyltransferase (n-C16:1) | H+ + Hexadecenoyl-ACP + 1-hexadec-9-enoyl-sn-glycerol 3-phosphate => ACP + 1,2-dihexadec-9-enoyl-sn-glycerol 3-phosphate | cytosol | 2.3.1.51 | LILAB_RS27535 and LILAB_RS07860 and LILAB_RS03830 and LILAB_RS17200 and LILAB_RS34800 and LILAB_RS24065 and LILAB_RS15885 | -
CDP-diacylglycerol synthetase (n-C16:1) | CTP + 1,2-dihexadec-9-enoyl-sn-glycerol 3-phosphate <=> PPi + H+ + CDP-1,2-dihexadec-9-enoylglycerol | cytosol | 2.7.7.41 | LILAB_RS20065 | -
Phosphatidylserine syntase (n-C16:1) | L-Serine + CDP-1,2-dihexadec-9-enoylglycerol => CMP + 2 H+ + phosphatidylserine dihexadec-9-enoyl | cytosol | 2.7.8.8 | LILAB_RS01520 and LILAB_RS21900 | -
Phosphatidylserine decarboxylase (n-C16:1) | 2 H+ + phosphatidylserine dihexadec-9-enoyl <=> CO2 + phosphatidylethanolamine dihexadec-9enoyl | cytosol | 4.1.1.65 | LILAB_RS26400 | -
Phosphatidylglycerol synthase (n-C16:1) | Glycerol-3-phosphate + CDP-1,2-dihexadec-9-enoylglycerol <=> CMP + Phosphatidylglycerophosphate dihexadec-9-enoyl | cytosol | 2.7.8.5 | LILAB_RS09730 and LILAB_RS06325 and LILAB_RS30560 | -
diacylglycerol kinase (n-C16:1) | ATP + 1,2-Diacyl-sn-glycerol dihexadec-9-enoyl <=> ADP + 1,2-dihexadec-9-enoyl-sn-glycerol 3-phosphate | cytosol | 2.7.1.107 | LILAB_RS21385 | -
Lysophospholipase L1 (2-acylglycerophosphotidate, n-C16:1) (periplasm) | H2O + 1-hexadec-9-enoyl-sn-glycerol 3-phosphate <=> 2 H+ + Glycerol-3-phosphate + hexadecenoate | cytosol | 3.1.1.5 | LILAB_RS30620 | -
glycerol-3-phosphate acyltransferase (C16:0) | 2 H+ + Glycerol-3-phosphate + Palmitoyl-ACP => ACP + 1-hexadecanoyl-sn-glycerol 3-phosphate | cytosol | 2.3.1.15 | LILAB_RS23855 or (LILAB_RS20005 and LILAB_RS31325 and LILAB_RS01420) | -
1-hexadecanoyl-sn-glycerol 3-phosphate O-acyltransferase (n-C16:0) | H+ + Palmitoyl-ACP + 1-hexadecanoyl-sn-glycerol 3-phosphate => ACP + 1,2-dihexadecanoyl-sn-glycerol 3-phosphate | cytosol | 2.3.1.51 | LILAB_RS27535 and LILAB_RS07860 and LILAB_RS17200 and LILAB_RS03830 and LILAB_RS34800 and LILAB_RS24065 and LILAB_RS15885 | -
diacylglycerol kinase (n-C16:0) | ATP + 1,2-Diacyl-sn-glycerol dihexadecanoyl <=> ADP + 1,2-dihexadecanoyl-sn-glycerol 3-phosphate | cytosol | 2.7.1.107 | LILAB_RS21385 | -
CDP-diacylglycerol synthetase (n-C16:0) | CTP + 1,2-dihexadecanoyl-sn-glycerol 3-phosphate <=> PPi + H+ + CDP-1,2-dihexadecanoylglycerol | cytosol | 2.7.7.41 | LILAB_RS20065 | -
Phosphatidylserine syntase (n-C16:0) | L-Serine + CDP-1,2-dihexadecanoylglycerol => CMP + 2 H+ + phosphatidylserine dihexadecanoyl | cytosol | 2.7.8.8 | LILAB_RS01520 and LILAB_RS21900 | -
Phosphatidylserine decarboxylase (n-C16:0) | 2 H+ + phosphatidylserine dihexadecanoyl <=> CO2 + phosphatidylethanolamine dihexadecanoyl | cytosol | 4.1.1.65 | LILAB_RS26400 | -
Lysophospholipase L1 (2-acylglycerophosphoglycerol, n-C16:1) (periplasm) | H2O + 1-Acyl-sn-glycero-3-phosphoglycerol hexadec-9-enoyl <=> H+ + Glycerophosphoglycerol + hexadecenoate | cytosol | 3.1.1.5 | LILAB_RS30620 | -
Glycerophosphodiester phosphodiesterase (Glycerophosphoglycerol) | H2O + Glycerophosphoglycerol => H+ + Glycerol-3-phosphate + Glycerol | cytosol | 3.1.4.46 | LILAB_RS20245 and LILAB_RS16845 | -
Lysophospholipase L2 (2-acylglycerophosphoglycerol, n-C12:0) | H2O + 2-Acyl-sn-glycero-3-phosphoglycerol dodecanoyl <=> H+ + ddca + Glycerophosphoglycerol | cytosol | 3.1.1.5 | LILAB_RS30620 | -
Lysophospholipase L1 (2-acylglycerophosphoethanolamine, n-C12:0) (periplasm) | H2O + 1-Acyl-sn-glycero-3-phosphoethanolamine dodecanoyl <=> H+ + Glycerophosphoethanolamine + ddca | cytosol | 3.1.1.5 | LILAB_RS30620 | -
Lysophospholipase L2 (2-acylglycerophosphoethanolamine, n-C18:1) | H2O + 2-Acyl-sn-glycero-3-phosphoethanolamine octadec-11-enoyl <=> H+ + Glycerophosphoethanolamine + octadecenoate | cytosol | 3.1.1.5 | LILAB_RS30620 | -
Lysophospholipase L2 (2-acylglycerophosphoethanolamine, n-C14:0) | H2O + 2-Acyl-sn-glycero-3-phosphoethanolamine tetradecanoyl <=> H+ + Glycerophosphoethanolamine + Myristic acid | cytosol | 3.1.1.5 | LILAB_RS30620 | -
Lysophospholipase L2 (2-acylglycerophosphoethanolamine, n-C18:0) | H2O + 2-Acyl-sn-glycero-3-phosphoethanolamine (n-C18:0) <=> H+ + Glycerophosphoethanolamine + ocdca | cytosol | 3.1.1.5 | LILAB_RS30620 | -
Lysophospholipase L1 (2-acylglycerophosphoethanolamine, n-C14:0) (periplasm) | H2O + 1-Acyl-sn-glycero-3-phosphoethanolamine tetradecanoyl <=> H+ + Glycerophosphoethanolamine + Myristic acid | cytosol | 3.1.1.5 | LILAB_RS30620 | -
sn-Glycero-3-phosphoethanolamine glycerophosphohydrolase | H2O + Glycerophosphoethanolamine => H+ + Glycerol-3-phosphate + Aminoethanol | cytosol | 3.1.4.2, 3.1.4.46 | LILAB_RS20245 and LILAB_RS16845 | -
Lysophospholipase L1 (2-acylglycerophosphoethanolamine, n-C16:0) (periplasm) | H2O + 1-Acyl-sn-glycero-3-phosphoethanolamine hexadecanoyl <=> H+ + Palmitate + Glycerophosphoethanolamine | cytosol | 3.1.1.5 | LILAB_RS30620 | -
Lysophospholipase L1 (2-acylglycerophosphoglycerol, n-C16:0) (periplasm) | H2O + 1-Acyl-sn-glycero-3-phosphoglycerol hexadecanoyl <=> H+ + Palmitate + Glycerophosphoglycerol | cytosol | 3.1.1.5 | LILAB_RS30620 | -
Lysophospholipase L2 (2-acylglycerophosphoglycerol, n-C16:0) | H2O + 2-Acyl-sn-glycero-3-phosphoglycerol hexadecanoyl <=> H+ + Palmitate + Glycerophosphoglycerol | cytosol | 3.1.1.5 | LILAB_RS30620 | -
Lysophospholipase L1 (2-acylglycerophosphoglycerol, n-C18:0) (periplasm) | H2O + 1-Acyl-sn-glycero-3-phosphoglycerol octadecanoyl <=> H+ + ocdca + Glycerophosphoglycerol | cytosol | 3.1.1.5 | LILAB_RS30620 | -
Lysophospholipase L2 (2-acylglycerophosphoglycerol, n-C18:0) | H2O + 2-Acyl-sn-glycero-3-phosphoglycerol octadecanoyl <=> H+ + ocdca + Glycerophosphoglycerol | cytosol | 3.1.1.5 | LILAB_RS30620 | -
Lysophospholipase L1 (2-acylglycerophosphoglycerol, n-C14:1) (periplasm) | H2O + 1-Acyl-sn-glycero-3-phosphoglycerol tetradec-7-enoyl <=> H+ + Glycerophosphoglycerol + tetradecenoate | cytosol | 3.1.1.5 | LILAB_RS30620 | -
Lysophospholipase L2 (2-acylglycerophosphoglycerol, n-C14:0) | H2O + 2-Acyl-sn-glycero-3-phosphoglycerol tetradecanoyl <=> H+ + Glycerophosphoglycerol + Myristic acid | cytosol | 3.1.1.5 | LILAB_RS30620 | -
Lysophospholipase L2 (2-acylglycerophosphoglycerol, n-C18:1) | H2O + 2-Acyl-sn-glycero-3-phosphoglycerol octadec-11-enoyl <=> H+ + Glycerophosphoglycerol + octadecenoate | cytosol | 3.1.1.5 | LILAB_RS30620 | -
Lysophospholipase L1 (2-acylglycerophosphoglycerol, n-C12:0) (periplasm) | H2O + 1-Acyl-sn-glycero-3-phosphoglycerol dodecanoyl <=> H+ + ddca + Glycerophosphoglycerol | cytosol | 3.1.1.5 | LILAB_RS30620 | -
Lysophospholipase L1 (2-acylglycerophosphoglycerol, n-C14:0) (periplasm) | H2O + 1-Acyl-sn-glycero-3-phosphoglycerol tetradecanoyl <=> H+ + Glycerophosphoglycerol + Myristic acid | cytosol | 3.1.1.5 | LILAB_RS30620 | -
Lysophospholipase L1 (2-acylglycerophosphoglycerol, n-C18:1) (periplasm) | H2O + 1-Acyl-sn-glycero-3-phosphoglycerol octadec-11-enoyl <=> H+ + Glycerophosphoglycerol + octadecenoate | cytosol | 3.1.1.5 | LILAB_RS30620 | -
Lysophospholipase L2 (2-acylglycerophosphoglycerol, n-C16:1) | H2O + 2-Acyl-sn-glycero-3-phosphoglycerol hexadec-9-enoyl <=> H+ + Glycerophosphoglycerol + hexadecenoate | cytosol | 3.1.1.5 | LILAB_RS30620 | -
Lysophospholipase L2 (2-acylglycerophosphoethanolamine, n-C16:1) | H2O + 2-Acyl-sn-glycero-3-phosphoethanolamine hexadec-9-enoyl <=> H+ + Glycerophosphoethanolamine + hexadecenoate | cytosol | 3.1.1.5 | LILAB_RS30620 | -
Lysophospholipase L1 (2-acylglycerophosphoethanolamine, n-C14:1) (periplasm) | H2O + 1-Acyl-sn-glycero-3-phosphoethanolamine tetradec-7-enoyl <=> H+ + Glycerophosphoethanolamine + tetradecenoate | cytosol | 3.1.1.5 | LILAB_RS30620 | -
1-tetradec-7-enoyl-sn-glycerol 3-phosphate O-acyltransferase (n-C14:1) | H+ + Tetradecenoyl-ACP + 1-tetradec-7-enoyl-sn-glycerol 3-phosphate => ACP + 1,2-ditetradec-7-enoyl-sn-glycerol 3-phosphate | cytosol | 2.3.1.51 | LILAB_RS27535 and LILAB_RS07860 and LILAB_RS03830 and LILAB_RS17200 and LILAB_RS34800 and LILAB_RS24065 and LILAB_RS15885 | -
diacylglycerol kinase (n-C14:1) | ATP + 1,2-Diacyl-sn-glycerol ditetradec-7-enoyl <=> ADP + 1,2-ditetradec-7-enoyl-sn-glycerol 3-phosphate | cytosol | 2.7.1.107 | LILAB_RS21385 | -
CDP-diacylglycerol synthetase (n-C14:1) | CTP + 1,2-ditetradec-7-enoyl-sn-glycerol 3-phosphate <=> PPi + H+ + CDP-1,2-ditetradec-7-enoylglycerol | cytosol | 2.7.7.41 | LILAB_RS20065 | -
Phosphatidylserine syntase (n-C14:1) | L-Serine + CDP-1,2-ditetradec-7-enoylglycerol => CMP + 2 H+ + phosphatidylserine ditetradec-7-enoyl | cytosol | 2.7.8.8 | LILAB_RS01520 and LILAB_RS21900 | -
Phosphatidylserine decarboxylase (n-C14:1) | 2 H+ + phosphatidylserine ditetradec-7-enoyl <=> CO2 + phosphatidylethanolamine ditetradec-7-enoyl | cytosol | 4.1.1.65 | LILAB_RS26400 | -
1-octadecanoyl-sn-glycerol 3-phosphate O-acyltransferase (n-C18:0) | 2 H+ + Octadecanoyl-ACP + 1-octadecanoyl-sn-glycerol 3-phosphate => ACP + 1,2-dioctadecanoyl-sn-glycerol 3-phosphate | cytosol | 2.3.1.51 | LILAB_RS27535 and LILAB_RS07860 and LILAB_RS03830 and LILAB_RS17200 and LILAB_RS34800 and LILAB_RS24065 and LILAB_RS15885 | -
CDP-diacylglycerol synthetase (n-C18:0) | CTP + 1,2-dioctadecanoyl-sn-glycerol 3-phosphate <=> PPi + H+ + CDP-1,2-dioctadecanoylglycerol | cytosol | 2.7.7.41 | LILAB_RS20065 | -
Phosphatidylserine syntase (n-C18:0) | L-Serine + CDP-1,2-dioctadecanoylglycerol => CMP + 2 H+ + phosphatidylserine dioctadecanoyl | cytosol | 2.7.8.8 | LILAB_RS01520 and LILAB_RS21900 | -
Phosphatidylserine decarboxylase (n-C18:0) | 2 H+ + phosphatidylserine dioctadecanoyl <=> CO2 + phosphatidylethanolamine dioctadecanoyl | cytosol | 4.1.1.65 | LILAB_RS26400 | -
diacylglycerol kinase (n-C18:0) | ATP + 1,2-Diacyl-sn-glycerol dioctadecanoyl <=> ADP + 1,2-dioctadecanoyl-sn-glycerol 3-phosphate | cytosol | 2.7.1.107 | LILAB_RS21385 | -
sn-Glycero-3-phosphocholine glycerophosphohydrolase | H2O + Glycerophosphocholine => H+ + Glycerol-3-phosphate + Choline | cytosol | 3.1.4.2, 3.1.4.46 | LILAB_RS16845 and LILAB_RS20245 | -
Lysophospholipase L2 (2-acylglycerophosphoglycerol, n-C14:1) | H2O + 2-Acyl-sn-glycero-3-phosphoglycerol tetradec-7-enoyl => H+ + Glycerophosphoglycerol + tetradecenoate | cytosol | 3.1.1.5 | LILAB_RS30620 | -
Lysophospholipase L2 (2-acylglycerophosphoethanolamine, n-C14:1) | H2O + 2-Acyl-sn-glycero-3-phosphoethanolamine tetradec-7-enoyl => H+ + Glycerophosphoethanolamine + tetradecenoate | cytosol | 3.1.1.5 | LILAB_RS30620 | -
Lysophospholipase L1 (2-acylglycerophosphoethanolamine, n-C18:0) (periplasm) | H2O + H+ + L-2-Lysophosphatidylethanolamine => Glycerophosphoethanolamine + ocdca | cytosol | 3.1.1.5 | LILAB_RS30620 | -
Lysophospholipase L2 (2-acylglycerophosphotidate, n-C14:1) | H2O + 2-tetradec-7-enoyl-sn-glycerol 3-phosphate => 2 H+ + Glycerol-3-phosphate + tetradecenoate | cytosol | 3.1.1.5 | LILAB_RS30620 | -

Genes: LILAB_RS30620, LILAB_RS27535, LILAB_RS07860, LILAB_RS03830, LILAB_RS17200, LILAB_RS34800, LILAB_RS24065, LILAB_RS15885, LILAB_RS21385, LILAB_RS20065, LILAB_RS01520, LILAB_RS21900, LILAB_RS20245, LILAB_RS16845, LILAB_RS26400, LILAB_RS01995, LILAB_RS23855, LILAB_RS20005, LILAB_RS31325, LILAB_RS01420, LILAB_RS09730, LILAB_RS06325, LILAB_RS30560, LILAB_RS13820